EMBL GEMs Agromyces subbeticus DSM 16689: Transport, extracellular
Organism: Agromyces subbeticus DSM 16689
38 reactions and 29 genes.
The model file names no subsystems; reactions are grouped by the subsystem or pathway that their identifiers have in BiGG, VMH, KEGG or MetaCyc, so a group may be only a fragment of its pathway.

1. Acetoacetate transport via proton symport (ACACt2)
   Acetoacetate [extracellular space] + H+ [extracellular space] <-> Acetoacetate [cytosol] + H+ [cytosol]

2. Acetaldehyde reversible transport (ACALDt)
   Acetaldehyde [extracellular space] <-> Acetaldehyde [cytosol]
   Genes: none (spontaneous)

3. N-acetylneuraminate proton symport (ACNAMt2)
   N-Acetylneuraminate [extracellular space] + H+ [extracellular space] -> N-Acetylneuraminate [cytosol] + H+ [cytosol]
   Genes: WP_026481957.1

4. D arabinose reversible transport (ARAB_Dt)
   D Arabinose [extracellular space] <-> D Arabinose [cytosol]

5. L arganine reversible transport via proton symport (ARGt2r)
   L-Arginine [extracellular space] + H+ [extracellular space] -> L-Arginine [cytosol] + H+ [cytosol]
   Genes: WP_022893661.1 or (WP_022891491.1 and WP_022893661.1)

6. ARGtiDF (ARGt5r)
   L-Arginine [extracellular space] <-> L-Arginine [cytosol]
   Genes: WP_022893661.1

7. L-asparate transport via proton symport (3 H) (ASPt2_3)
   L-Aspartate [extracellular space] + 3 H+ [extracellular space] -> L-Aspartate [cytosol] + 3 H+ [cytosol]
   Genes: WP_022892808.1

8. Benzoate transport (diffusion) (BZt)
   Benzoate [extracellular space] <-> Benzoate [cytosol]
   Genes: none (spontaneous)

9. Choline transport via proton symport (CHLt2)
   Choline [extracellular space] + H+ [extracellular space] <-> Choline [cytosol] + H+ [cytosol]
   Genes: WP_022891471.1

10. CO2 transporter via diffusion (CO2t)
   CO2 [extracellular space] <-> CO2 [cytosol]
   Genes: none (spontaneous)

11. D lactate transport via proton symport (D_LACt2)
   H+ [extracellular space] + D-Lactate [extracellular space] <-> H+ [cytosol] + D-Lactate [cytosol]

12. Deoxyribose transport via ABC system (DRIBabc)
   ATP [cytosol] + H2O [cytosol] + Deoxyribose [extracellular space] -> ADP [cytosol] + H+ [cytosol] + Phosphate [cytosol] + Deoxyribose [cytosol]
   Genes: WP_022891045.1 and WP_022892256.1 and WP_022893515.1 and WP_026482267.1

13. Ethanolamine transport via diffusion  extracellular (ETHAt)
   Ethanolamine [extracellular space] <-> Ethanolamine [cytosol]

14. Fumarate transport via proton symport (3 H) (FUMt2_3)
   Fumarate [extracellular space] + 3 H+ [extracellular space] -> Fumarate [cytosol] + 3 H+ [cytosol]
   Genes: WP_022892808.1

15. D-glucose transport in via proton symport (GLCt2)
   D-Glucose [extracellular space] + H+ [extracellular space] -> D-Glucose [cytosol] + H+ [cytosol]
   Genes: WP_022891715.1

16. Glyceraldehyde facilitated diffusion (GLYALDt)
   D-Glyceraldehyde [extracellular space] <-> D-Glyceraldehyde [cytosol]
   Genes: WP_022894817.1

17. Glycerol transport via channel (GLYCt)
   Glycerol [cytosol] <-> Glycerol [extracellular space]
   Genes: WP_022894817.1

18. Guanine reversible transport via proton symport (GUAt2r)
   Guanine [extracellular space] + H+ [extracellular space] -> Guanine [cytosol] + H+ [cytosol]
   Genes: WP_022893040.1

19. H2O transport via diffusion (H2Ot)
   H2O [extracellular space] <-> H2O [cytosol]
   Genes: WP_022893590.1 (can also be spontaneous)

20. H2St
   Hydrogen sulfide [extracellular space] <-> Hydrogen sulfide [cytosol]
   Genes: none (spontaneous)

21. Hypoxanthine reversible transport via proton symport (HXANt2r)
   H+ [extracellular space] + Hypoxanthine [extracellular space] -> H+ [cytosol] + Hypoxanthine [cytosol]
   Genes: WP_022893040.1

22. L-idonate transport via proton symport, reversible (IDONt2r), EC 3.6.3
   H+ [extracellular space] + L-Idonate [extracellular space] <-> H+ [cytosol] + L-Idonate [cytosol]

23. Potassium reversible transport  via proton symport (Kt2r)
   H+ [extracellular space] + Potassium [extracellular space] -> H+ [cytosol] + Potassium [cytosol]
   Genes: WP_022892704.1 or WP_040424063.1 or (WP_022891173.1 and WP_040424063.1) or (WP_022892234.1 and WP_026481752.1)

24. LYStiDF (LYSt5r)
   L-Lysine [extracellular space] <-> L-Lysine [cytosol]
   Genes: WP_022893661.1

25. Malate transport via proton symport (3 H) (MALt2_3)
   3 H+ [extracellular space] + L-Malate [extracellular space] -> 3 H+ [cytosol] + L-Malate [cytosol]
   Genes: WP_022892808.1

26. Sodium proton antiporter  HNA is 11 (NAt3_1)
   Sodium [cytosol] + H+ [extracellular space] -> H+ [cytosol] + Sodium [extracellular space]
   Genes: WP_022891886.1 or WP_022892599.1 or WP_022892600.1 or WP_022892601.1 or WP_026482515.1 or WP_040424223.1

27. Ammonia reversible transport (NH4t)
   Ammonium [extracellular space] <-> Ammonium [cytosol]
   Genes: WP_022891944.1 (can also be spontaneous)

28. NMN permease (NMNP)
   NMN [extracellular space] -> NMN [cytosol]
   Genes: WP_022894722.1

29. NO transport (diffusion) (NOt)
   Nitric oxide [extracellular space] <-> Nitric oxide [cytosol]

30. O2 transport  diffusion (O2t)
   O2 [extracellular space] <-> O2 [cytosol]
   Genes: none (spontaneous)

31. Ornithine transport via diffusion (ORNt)
   Ornithine [extracellular space] <-> Ornithine [cytosol]
   Genes: WP_022893661.1

32. Pantothenate reversible transport via proton symport (PNTOt2)
   H+ [extracellular space] + (R)-Pantothenate [extracellular space] <-> H+ [cytosol] + (R)-Pantothenate [cytosol]
   Genes: WP_022892774.1

33. L proline reversible transport via proton symport (PROt2r)
   H+ [extracellular space] + L-Proline [extracellular space] <-> H+ [cytosol] + L-Proline [cytosol]
   Genes: WP_022893533.1

34. Spermidine transport out via proton antiport (SPMDt3)
   Spermidine [cytosol] + H+ [extracellular space] -> H+ [cytosol] + Spermidine [extracellular space]
   Genes: WP_026481957.1

35. Succintate transport via proton symport (3 H) (SUCCt2_3)
   3 H+ [extracellular space] + Succinate [extracellular space] -> 3 H+ [cytosol] + Succinate [cytosol]
   Genes: WP_022892808.1

36. Succinate transport via proton symport (SUCCt2r)
   H+ [extracellular space] + Succinate [extracellular space] <-> H+ [cytosol] + Succinate [cytosol]
   Genes: WP_022893564.1

37. Thiamine transport in via proton symport (THMt2)
   H+ [extracellular space] + Thiamin [extracellular space] -> H+ [cytosol] + Thiamin [cytosol]

38. Urea transport via facilitate diffusion (UREAt)
   Urea [extracellular space] <-> Urea [cytosol]
   Genes: WP_022894817.1